Xylogalacturonan biosynthesis

Organism: Arachis ipaensis
Source: Plant Reactome R-AIP-5655010; GO: xylogalacturonan metabolic process (GO:0010398)

Inferred computationally, by protein orthology, from the curated rice pathway; names of forms and residue numbers follow that pathway's proteins.

Parent pathway: Carbohydrate metabolism

Steps:

(1) homogalacturonan + UDP-xyl => xylogalacturonan + UDP
Equation: homogalacturonan + UDP-Xyl → xylogalacturonan + UDP
Compartment: Golgi lumen
Enzyme or catalyst: xylosyltransferase, UDP-xylosyltransferase activity
Where:
  UDP-Xyl = UDP-alpha-D-xylose(2-)
  xylosyltransferase = any of Homologues of XGD like (LOC_Os06g46700), Homologues of XGD like (LOC_Os07g09050)
  Homologues of XGD like (LOC_Os06g46700) = any of Araip.U0KNB, Araip.NZ7RX
  Homologues of XGD like (LOC_Os07g09050) = any of Araip.LBP72, Araip.569RT, Araip.D2S1U

Genes (5): Araip.569RT, Araip.D2S1U, Araip.LBP72, Araip.NZ7RX, Araip.U0KNB